# Vancomycin resistance - Pediococcus damnosus
KEGG pathway pdm01502
Organism: Pediococcus damnosus (Prokaryotes > Bacteria > Bacilli > Pediococcus)
Derived from the reference map by orthology, which does not show that the pathway is active here.
Only part of this genome's gene assignments is listed here.
Class: Human Diseases > Drug resistance: antimicrobial

Vancomycin (VCM) is a glycopeptide antibiotic agent that inhibits the synthesis of peptidolgycan in the production of bacterial cell walls. It is active in most Gram-positive bacteria and acts by binding to the D-Ala-D-Ala C-terminus of pentapeptide, thus blocking the addition of subunits to the peptidoglycan backbone. The resistance to VCM was first described among enterococci in the late 1980s in Europe. Subsequently, vancomycin-resistant enteococci (VRE) have been observed in many countries. The genes encoding resistance are carried on plasmids that can tranfer themselves from cell to cell and on tranponsons that can jump from plamids to the chromosome. Up to now, at least six resistance operon types are characterized, namely VanA, VanB, VanC, VanD, VanE and VanG. The VanA and VanB operons are detected on plasmids or in the chromosome, whereas the rest are found in the chromosome. In addition, Streptomyces, which is non-pathogenic, non-glycopeptide-producing actinomycete, also shows high-level resistance to VCM. In Streptomyces, novel genes (vanK and vanJ) are characterized with no counterparts found in the resistance clusters of pathogenic bacteria. The expression of vancomycin resistance pathway is induced by the VanS-VanR two component system, and D-Ala-D-Lac or D-Ala-D-Ser dipsipeptides are formed in place of D-Ala-D-Ala dipeptide. Thus, VCM cannot bind to pentadepsipeptide[D-Lac] or pentadepsipeptide[D-Ser]. The D-Ala-D-Lac variation shows high levels of resistance to VCM, especially in VanA type, wheras the D-Ala-D-Ser variation shows low levels of resistance. The modified pepidoglycan can interact with cross-linking enzymes (PBPs), thus cell wall is successfully formed.

## Genes
ADU72_0320: Phospho-N-acetylmuramoyl-pentapeptide-transferase [K01000; EC 2.7.8.13]
ADU72_1492: Alanine racemase [K01775; EC 5.1.1.1]
